# RNA biosynthesis > transcriptional regulation > transcription factor (SAP)

Organism: Beta vulgaris
Source: MapMan bin assignment (PLAZA 5.0)

Genes assigned to this bin (1):
- EL10Ac9g22689

Identifier: 15.5.46
Parent bin: RNA biosynthesis > transcriptional regulation
